Organism: Bdellovibrio bacteriovorus HD100. Proteins placed by automatic annotation (unreviewed entries).

Other members. Genes: Bd3861 (Q6MGR3)

Pathway: malonyl-CoA biosynthesis (lipid metabolism) in Bdellovibrio bacteriovorus HD100.
